# Alzheimer disease - Mus caroli (Ryukyu mouse)
KEGG pathway mcal05010
Organism: Mus caroli (Ryukyu mouse) (Eukaryotes > Animals > Mammals > Rodents)
Derived from the reference map by orthology, which does not show that the pathway is active here.
Class: Human Diseases > Neurodegenerative disease

Interactions and regulation (reference wiring, genes placed by orthology):
App binds Nae1 and Apbb1.
App inhibits 110290914 [GAPDH] group (110290914 [GAPDH], 110292590 [GAPDH], 110296273 [GAPDH], 110299804 [GAPDH]).
Mapt inhibits ND1 group (ND1, ND2, ND3, ND4, ND4L, ND5, ND6, Ndufv1, Ndufv2, Ndufv3, Ndufa1, Ndufa2, Ndufa3, Coxfa4, Coxfa4l2, Ndufa5, Ndufa6, Ndufa7, Ndufa8, Ndufa9, Ndufa10, Ndufab1, Ndufa11, Ndufa12, Ndufa13, Ndufb1, Ndufb2, Ndufb3, Ndufb4, Ndufb5, Ndufb6, Ndufb7, Ndufb8, Ndufb9, Ndufb10, Ndufb11, Ndufs1, Ndufs2, Ndufs3, Ndufs4, Ndufs5, Ndufs6, Ndufs7, Ndufs8, Ndufc1, Ndufc2).
Manganese(2+) inhibits Sdha group (Sdha, Sdhb, Sdhc, Sdhd).
Rtn3/Rtn4 inhibits Bace1/Bace2.
Hg inhibits Mme.
The complex of Apoe + Lpl activates Lrp1.
Amyloid beta protein 40/Amyloid beta protein 42 activates Ppid.
Amyloid beta protein 40/Amyloid beta protein 42 inhibits COX3 group (COX3, COX1, COX2, Cox4i2, Cox4i1, Cox5a, Cox5b, Cox6a1, Cox7c, Cox8a, 110299481 [COX8]) and Hsd17b10.
Ppid activates Vdac1 group (Vdac1, Vdac2, Vdac3, Slc25a5, Slc25a31, Slc25a4, Ppif, 110294695 [VDAC1]).
Cycs/110303728 [CYC]/110309371 [CYC] activates Casp9.
Casp9 activates Casp3.
Apaf1 activates Casp9.
Amyloid beta protein 40/Amyloid beta protein 42 activates Fas/Tnfrsf1a, Chrm1 group (Chrm1, Chrm3, Chrm5, Grm5), Ager, Grin1 group (Grin1, Grin2a, Grin2b, Grin2c, Grin2d), Cacna1c group (Cacna1c, Cacna1d, Cacna1f, Cacna1s) and Chrna7.
Amyloid beta protein 40/Amyloid beta protein 42 indirectly activates Dkk1/Dkk2/Dkk4.
Chrm1 group activates 110285306 [GNAQ].
110285306 [GNAQ] activates Plcb3 group (Plcb3, Plcb2, Plcb4, Plcb1).
Plcb3 group activates D-myo-Inositol 1,4,5-trisphosphate.
D-myo-Inositol 1,4,5-trisphosphate activates Itpr1/Itpr2/Itpr3.
Fas/Tnfrsf1a activates Fadd.
Fadd activates Casp8.
Casp8 activates Casp3.
Dkk1/Dkk2/Dkk4 inhibits Wnt1 group (Wnt1, Wnt2b, Wnt2, Wnt3, Wnt3a, Wnt4, Wnt5b, Wnt5a, Wnt6, Wnt7a, Wnt7b, Wnt8a, Wnt8b, Wnt9b, Wnt9a, Wnt10a, Wnt10b, Wnt11, Wnt16).
Wnt1 group activates the complex of Lrp5/Lrp6 + Fzd1 group (Fzd1, Fzd7, Fzd2, Fzd3, Fzd4, Fzd8, Fzd5, Fzd6, Fzd10, Fzd9).
The complex of Lrp5/Lrp6 + Fzd1 group activates Dvl1/Dvl2/Dvl3.
Dvl1/Dvl2/Dvl3 inhibits Gsk3b.
Gsk3b activates Mapt by phosphorylation.
Gsk3b inhibits Ctnnb1 by phosphorylation.
Mapt inhibits Tuba8 group (Tuba8, Tuba4a, Tubal3, 110288534 [TUBA], 110291381 [TUBA], 110296015 [TUBA], 110297783 [TUBA], 110310101 [TUBA]) and Tubb4a group (Tubb4a, Tubb6, Tubb1, Tubb4b, Tubb3, Tubb, 110307609 [TUBB]).
Ager activates Nox1/Cybb/Nox4 and Hras/Kras/Nras.
Hras/Kras/Nras activates Araf/Braf/Raf1.
Araf/Braf/Raf1 activates Map2k1/Map2k2 by phosphorylation.
Map2k1/Map2k2 activates Mapk3/Mapk1 by phosphorylation.
Nox1/Cybb/Nox4 activates Superoxide.
Superoxide activates Rela/Nfkb1.
Rela/Nfkb1 induces expression of Nos2, 110288090 [PTGS2] group (110288090 [PTGS2], 110288092 [PTGS2], 110288093 [PTGS2], 110292340 [PTGS2]), Tnf, Il6, Il1a/Il1b and Csf1.
Calcium cation activates Ppp3ca group (Ppp3ca, Ppp3cb, Ppp3cc, Ppp3r2, Ppp3r1), Nos1, Capn1/Capn2 and Calm3 group (Calm3, Calml4, Calm1, Calml3, Calm2, 110286582 [CALM], 110286675 [CALM], 110294847 [CALM], 110308601 [CALM]).
Calcium cation indirectly activates Mapk3/Mapk1.
Mapk3/Mapk1 activates Casp3.
Calm3 group activates Ppp3ca group.
Ppp3ca group activates Bad by dephosphorylation.
Ppp3ca group activates Gsk3b.
Gsk3b activates Araf/Braf/Raf1 and Map2k1/Map2k2 by phosphorylation.
Nos1 activates Nitric oxide.
Capn1/Capn2 activates Cdk5r1.
Psen1/Psen2 activates Ryr3 and Itpr1/Itpr2/Itpr3.
Psen1/Psen2 inhibits Eif2ak3 and Ern1.
Psen1/Psen2 indirectly inhibits Atf6.
Eif2ak3 activates Eif2s1.
Eif2s1 activates Atf4.
Atf4 induces expression of Ddit3.
Ern1 activates Xbp1.
Ern1 binds Traf2.
Traf2 activates Map3k5.
Map3k5 activates Map2k7 by phosphorylation.
Map2k7 activates Mapk10/Mapk9/Mapk8 by phosphorylation.
Atf6 induces expression of Xbp1 and Ddit3.
Amyloid beta protein 40/Amyloid beta protein 42 inhibits the complex of Psma6 group (Psma6, Psma2, Psma4, Psma8, Psma7, Psma5, Psma1, Psma3, Psmb6, Psmb7, Psmb3, Psmb2, Psmb5, Psmb1, Psmb4, 110291927 [PSMB1]) + Psmc2 group (Psmc2, Psmc1, Psmc4, Psmc6, Psmc3, Psmc5, Psmd2, Psmd1, Psmd3, Psmd9, Psmd12, Psmd11, Psmd6, Psmd7, Psmd13, Psmd4, Psmd14, Psmd8, Adrm1, Sem1, 110296731 [PSMC1], 110310149 [PSMD8]).
110302047 [CASP12] activates Casp3.
Zinc cation activates Gsk3b.
Amyloid beta protein 40/Amyloid beta protein 42 activates Map3k5.
Fe2+ activates Cdk5.
Cdk5 activates Gsk3b.
Cdk5 activates Mapt by phosphorylation.
Cdk5r1 activates Mapt by phosphorylation.
Casp3 activates Mapt.
Casp7 activates Mapt.
Psen1 activates Gsk3b.
Gsk3b inhibits Kif5b group (Kif5b, Kif5a, Kif5c, Klc2, Klc3, Klc1, Klc4) by phosphorylation.
[Protein]-N(epsilon)-(carboxymethyl)lysine/[Protein]-N(epsilon)-(carboxyethyl)lysine/[Protein]-pyrraline activates Ager.
Ambra1 activates Becn1 by phosphorylation.
Tnf activates Tnfrsf1a.
Ins/110286053 [INS] activates Insr.
Insr activates Irs1 group (Irs1, Irs2, Irs4, 110293997 [IRS3]) by phosphorylation.
Irs1 group activates Pik3ca group (Pik3ca, Pik3cd, Pik3cb, Pik3r3, Pik3r2, Pik3r1).
Pik3ca group activates Phosphatidylinositol-3,4,5-trisphosphate.
Phosphatidylinositol-3,4,5-trisphosphate activates Akt3/Akt2/Akt1.
Eif2ak2 inhibits Irs1 group by phosphorylation.
Mapk10/Mapk9/Mapk8 inhibits Irs1 group by phosphorylation.
Chuk/Ikbkb/Ikbkg inhibits Irs1 group by phosphorylation.
Mtor inhibits the complex of Ulk1/Ulk2 + Atg13 + Rb1cc1 + Atg101 by phosphorylation.
The complex of Becn1 + Pik3r4 + Pik3c3 + Atg14 + Nrbf2 activates 1-Phosphatidyl-1D-myo-inositol 3-phosphate.
1-Phosphatidyl-1D-myo-inositol 3-phosphate activates Wipi2/Wipi1.
Atg2a/Atg2b binds Wipi2/Wipi1.

Genes:
110290914: glyceraldehyde-3-phosphate dehydrogenase-like isoform X1 [K00134; EC 1.2.1.12]
110292590: glyceraldehyde-3-phosphate dehydrogenase isoform X1 [K00134; EC 1.2.1.12]
110296273: glyceraldehyde-3-phosphate dehydrogenase-like isoform X1 [K00134; EC 1.2.1.12]
110299804: glyceraldehyde-3-phosphate dehydrogenase-like isoform X1 [K00134; EC 1.2.1.12]
Wnt2b (110291476): protein Wnt-2b [K00182]
Wnt2 (110296313): protein Wnt-2 [K00182]
Sdha (110307604): succinate dehydrogenase [ubiquinone] flavoprotein subunit, mitochondrial [K00234; EC 1.3.5.1]
Sdhb (110293052): succinate dehydrogenase [ubiquinone] iron-sulfur subunit, mitochondrial isoform X1 [K00235; EC 1.3.5.1]
Sdhc (110293546): succinate dehydrogenase cytochrome b560 subunit, mitochondrial [K00236]
Sdhd (110302243): succinate dehydrogenase [ubiquinone] cytochrome b small subunit, mitochondrial [K00237]
Wnt3 (110304911): proto-oncogene Wnt-3 [K00312]
Wnt3a (110305853): protein Wnt-3a [K00312]
Wnt4 (110293218): protein Wnt-4 isoform X1 [K00408]
Uqcrfs1 (110307963): ubiquinol-cytochrome c reductase iron-sulfur subunit [K00411; EC 7.1.1.8]
CYTB (20832254): ubiquinol-cytochrome c reductase cytochrome b subunit [K00412]
Cyc1 (110310287): ubiquinol-cytochrome c reductase cytochrome c1 subunit [K00413]
Uqcrc1 (110301545): cytochrome b-c1 complex subunit 1, mitochondrial [K00414]
Uqcrc2 (110298142): cytochrome b-c1 complex subunit 2, mitochondrial [K00415]
Uqcrh (110292166): ubiquinol-cytochrome c reductase subunit 6 [K00416]
Uqcrb (110307592): ubiquinol-cytochrome c reductase subunit 7 [K00417]
Uqcrq (110305329): ubiquinol-cytochrome c reductase subunit 8 [K00418]
Uqcr10 (110305535): ubiquinol-cytochrome c reductase subunit 9 [K00419]
Uqcr11 (110303676): ubiquinol-cytochrome c reductase subunit 10 [K00420]
Wnt5b (110295760): protein Wnt-5b [K00444]
Wnt5a (110309360): protein Wnt-5a isoform X1 [K00444]
Wnt6 (110299810): protein Wnt-6 [K00445]
Wnt7a (110296669): protein Wnt-7a isoform X1 [K00572]
Wnt7b (110310689): protein Wnt-7b isoform X1 [K00572]
Wnt8a (110285093): protein Wnt-8a [K00714]
Wnt8b (110285759): protein Wnt-8b [K00714]
Pik3c3 (110284734): phosphatidylinositol 3-kinase catalytic subunit type 3 isoform X1 [K00914; EC 2.7.1.137]
Pik3ca (110290798): phosphatidylinositol 4,5-bisphosphate 3-kinase catalytic subunit alpha isoform [K00922; EC 2.7.1.153]
Pik3cd (110292183): phosphatidylinositol 4,5-bisphosphate 3-kinase catalytic subunit delta isoform isoform X1 [K00922; EC 2.7.1.153]
Pik3cb (110301355): phosphatidylinositol 4,5-bisphosphate 3-kinase catalytic subunit beta isoform [K00922; EC 2.7.1.153]
Lpl (110299545): lipoprotein lipase [K01059; EC 3.1.1.34]
Wnt9b (110305968): protein Wnt-9b [K01064]
Wnt9a (110306039): protein Wnt-9a [K01064]
Wnt10a (110300434): protein Wnt-10a [K01357]
Wnt10b (110310912): protein Wnt-10b isoform X1 [K01357]
Capn1 (110285309): calpain-1 catalytic subunit [K01367; EC 3.4.22.52]
Wnt11 (110298907): protein Wnt-11 isoform X1 [K01384]
Mme (110290750): neprilysin [K01389; EC 3.4.24.11]
Ide (110285640): insulin-degrading enzyme isoform X1 [K01408; EC 3.4.24.56]
Wnt16 (110296883): protein Wnt-16 [K01558]
Apaf1 (110302801): apoptotic protease-activating factor 1 isoform X1 [K02084]
Apc (110284455): adenomatous polyposis coli protein isoform X4 [K02085]
Apc2 (110303367): adenomatous polyposis coli protein 2 isoform X2 [K02085]
Cdk5 (110293885): cyclin-dependent-like kinase 5 [K02090; EC 2.7.11.22]
Ctnnb1 (110301052): catenin beta-1 [K02105]
ATP8 (20832246): F-type H+-transporting ATPase subunit 8 [K02125]
ATP6 (20832247): F-type H+-transporting ATPase subunit a [K02126]
Atp5pb (110290664): F-type H+-transporting ATPase subunit b [K02127]
Atp5mc3 (110285393): F-type H+-transporting ATPase subunit c [K02128]
110286904: F-type H+-transporting ATPase subunit c [K02128]
Atp5mc1 (110305296): F-type H+-transporting ATPase subunit c [K02128]
Atp5mc2 (110310436): F-type H+-transporting ATPase subunit c [K02128]
Atp5pf (110311267): F-type H+-transporting ATPase subunit 6 [K02131]
Atp5f1a (110285067): F-type H+-transporting ATPase subunit alpha [K02132]
Atp5f1b (110302852): F-type H+-transporting ATPase subunit beta [K02133; EC 7.1.2.2]
Atp5f1d (110303208): F-type H+-transporting ATPase subunit delta [K02134]
Atp5f1e (110289575): F-type H+-transporting ATPase subunit epsilon [K02135]
110284456: F-type H+-transporting ATPase subunit gamma [K02136]
Atp5po (110311612): F-type H+-transporting ATPase subunit O [K02137]
Atp5pd (110304994): F-type H+-transporting ATPase subunit d [K02138]
Axin1 (110284040): axin-1 isoform X1 [K02157]
Bad (110285481): bcl2-associated agonist of cell death isoform X1 [K02158]
Dkk1 (110286097): dickkopf 1/2/4 [K02165]
Dkk2 (110291676): dickkopf 1/2/4 [K02165]
Dkk4 (110300713): dickkopf 1/2/4 [K02165]
110286582: calmodulin [K02183]
110286675: calmodulin-alpha-like [K02183]
110294847: calmodulin-like [K02183]
Calm3 (110297869): calmodulin-3 [K02183]
Calml4 (110302040): calmodulin-like protein 4 isoform X2 [K02183]
Calm1 (110306434): calmodulin-1 [K02183]
Calml3 (110308577): calmodulin-like protein 3 [K02183]
110308601: calmodulin-4 [K02183]
Calm2 (110312637): calmodulin-2 [K02183]
Casp3 (110299851): caspase-3 [K02187; EC 3.4.22.56]
Fzd2 (110305336): frizzled-2 [K02235]
COX1 (20832244): cytochrome c oxidase subunit 1 [K02256; EC 7.1.1.9]
COX2 (20832245): cytochrome c oxidase subunit 2 [K02261]
COX3 (20832248): cytochrome c oxidase subunit 3 [K02262]
Cox4i2 (110290300): cytochrome c oxidase subunit 4 isoform 2, mitochondrial [K02263]
Cox4i1 (110299870): cytochrome c oxidase subunit 4 isoform 1, mitochondrial [K02263]
Cox5a (110301284): cytochrome c oxidase subunit 5a [K02264]
Cox5b (110299123): cytochrome c oxidase subunit 5b [K02265]
Cox6a1 (110294674): cytochrome c oxidase subunit 6A1, mitochondrial [K02266]
Cox7c (110308172): cytochrome c oxidase subunit 7c [K02272]
Cox8a (110285636): cytochrome c oxidase subunit 8A, mitochondrial [K02273]
110299481: cytochrome c oxidase subunit 8B, mitochondrial [K02273]
Fzd3 (110309352): frizzled-3 [K02329]
Dvl1 (110292264): segment polarity protein dishevelled homolog DVL-1 isoform X1 [K02353]
Dvl2 (110304161): segment polarity protein dishevelled homolog DVL-2 [K02353]
Dvl3 (110311604): segment polarity protein dishevelled homolog DVL-3 [K02353]
Fzd4 (110298417): frizzled-4 [K02354]
Fadd (110298222): FAS-associated death domain protein [K02373]
Fzd8 (110284745): frizzled-8 [K02375]
Fzd5 (110294401): frizzled-5 [K02375]
Fzd6 (110310580): frizzled-6 [K02376]
Fzd1 (110294363): frizzled-1 [K02432]
Fzd7 (110301431): frizzled-7 [K02432]
Nfkb1 (110291231): nuclear factor NF-kappa-B p105 subunit isoform X1 [K02580]
Pik3r3 (110292624): phosphatidylinositol 3-kinase regulatory subunit gamma [K02649]
Pik3r2 (110299855): phosphatidylinositol 3-kinase regulatory subunit beta isoform X1 [K02649]
Pik3r1 (110308009): phosphatidylinositol 3-kinase regulatory subunit alpha isoform X1 [K02649]
Psma1 (110297192): proteasome subunit alpha type-1 [K02725; EC 3.4.25.1]
Psma2 (110307953): proteasome subunit alpha type-2 [K02726; EC 3.4.25.1]
Psma3 (110306779): proteasome subunit alpha type-3 isoform X1 [K02727; EC 3.4.25.1]
Psma4 (110301846): proteasome subunit alpha type-4 [K02728; EC 3.4.25.1]
Psma5 (110290942): proteasome subunit alpha type-5 [K02729; EC 3.4.25.1]
Psma6 (110306688): proteasome subunit alpha type-6 isoform X1 [K02730; EC 3.4.25.1]
Psma8 (110284798): proteasome subunit alpha-type 8 [K02731; EC 3.4.25.1]
Psma7 (110311538): proteasome subunit alpha type-7 [K02731; EC 3.4.25.1]
110291927: proteasome subunit beta type-1-like [K02732; EC 3.4.25.1]
Psmb1 (110312695): proteasome subunit beta type-1 isoform X2 [K02732; EC 3.4.25.1]
Psmb2 (110292885): proteasome subunit beta type-2 [K02734; EC 3.4.25.1]
Psmb3 (110305322): proteasome subunit beta type-3 [K02735; EC 3.4.25.1]
Psmb4 (110290911): proteasome subunit beta type-4 [K02736; EC 3.4.25.1]
Psmb5 (110309265): proteasome subunit beta type-5 [K02737; EC 3.4.25.1]
Psmb6 (110304953): proteasome subunit beta type-6 [K02738; EC 3.4.25.1]
Psmb7 (110290539): proteasome subunit beta type-7 [K02739; EC 3.4.25.1]
Hras (110297313): GTPase HRas isoform X2 [K02833]
Fzd10 (110295197): frizzled-10 [K02842]
Fzd9 (110295350): frizzled-9 [K02842]
Psmd2 (110311838): 26S proteasome non-ATPase regulatory subunit 2 [K03028]
Psmd4 (110291312): 26S proteasome non-ATPase regulatory subunit 4 isoform X1 [K03029]
Psmd14 (110312429): 26S proteasome non-ATPase regulatory subunit 14 [K03030]
Psmd8 (110297439): 26S proteasome non-ATPase regulatory subunit 8 [K03031]
110310149: 26S proteasome regulatory subunit N12 [K03031]
Psmd1 (110297417): 26S proteasome non-ATPase regulatory subunit 1 [K03032]
Psmd3 (110305585): 26S proteasome non-ATPase regulatory subunit 3 [K03033]
Psmd12 (110305471): 26S proteasome non-ATPase regulatory subunit 12 [K03035]
Psmd11 (110305244): 26S proteasome non-ATPase regulatory subunit 11 [K03036]
Psmd6 (110309090): 26S proteasome non-ATPase regulatory subunit 6 [K03037]
Psmd7 (110299914): 26S proteasome non-ATPase regulatory subunit 7 [K03038]
Psmd13 (110297527): 26S proteasome non-ATPase regulatory subunit 13 [K03039]
Psmc2 (110294061): 26S proteasome regulatory subunit 7 [K03061]
110296731: 26S proteasome regulatory subunit T2 [K03062]
Psmc1 (110306580): 26S proteasome regulatory subunit 4 [K03062]
Psmc4 (110297562): 26S proteasome regulatory subunit 6B [K03063]
Psmc6 (110309409): 26S proteasome regulatory subunit 10B [K03064]
Psmc3 (110309043): 26S proteasome regulatory subunit 6A [K03065]
Psmc5 (110305768): 26S proteasome regulatory subunit 8 [K03066]
Lrp5 (110286073): low-density lipoprotein receptor-related protein 5 [K03068]
Lrp6 (110297114): low-density lipoprotein receptor-related protein 6 [K03068]
Frat1 (110285589): proto-oncogene FRAT1 [K03069]
110299413: proto-oncogene FRAT1-like [K03069]
Gsk3b (110311365): glycogen synthase kinase-3 beta isoform X2 [K03083; EC 2.7.11.26]
Frat2 (110285818): GSK-3-binding protein FRAT2 [K03096]
Csnk2a1 (110290051): casein kinase II subunit alpha [K03097; EC 2.7.11.1]
Csnk2a2 (110299969): casein kinase II subunit alpha' [K03097; EC 2.7.11.1]
Csnk2b (110284378): casein kinase II subunit beta isoform X1 [K03115]
Tnf (110284110): tumor necrosis factor [K03156]
Tnfrsf1a (110296205): tumor necrosis factor receptor superfamily member 1A [K03158]
Traf2 (110289986): TNF receptor-associated factor 2 isoform X1 [K03173; EC 2.3.2.27]
Wnt1 (110310964): proto-oncogene Wnt-1 [K03209]
Eif2s1 (110306909): translation initiation factor 2 subunit 1 [K03237]
Capn2 (110296563): calpain-2 catalytic subunit [K03853; EC 3.4.22.53]
ND1 (20832255): NADH-ubiquinone oxidoreductase chain 1 [K03878; EC 7.1.1.2]
ND2 (20832243): NADH-ubiquinone oxidoreductase chain 2 [K03879; EC 7.1.1.2]
ND3 (20832249): NADH-ubiquinone oxidoreductase chain 3 [K03880; EC 7.1.1.2]
ND4 (20832251): NADH-ubiquinone oxidoreductase chain 4 [K03881; EC 7.1.1.2]
ND4L (20832250): NADH-ubiquinone oxidoreductase chain 4L [K03882; EC 7.1.1.2]
ND5 (20832252): NADH-ubiquinone oxidoreductase chain 5 [K03883; EC 7.1.1.2]
ND6 (20832253): NADH-ubiquinone oxidoreductase chain 6 [K03884; EC 7.1.1.2]
Ndufs1 (110303675): NADH dehydrogenase (ubiquinone) Fe-S protein 1 [K03934; EC 7.1.1.2]
Ndufs2 (110305317): NADH dehydrogenase (ubiquinone) Fe-S protein 2 [K03935; EC 7.1.1.2]
Ndufs3 (110285968): NADH dehydrogenase (ubiquinone) Fe-S protein 3 [K03936; EC 7.1.1.2]
Ndufs4 (110308027): NADH dehydrogenase (ubiquinone) Fe-S protein 4 [K03937]
Ndufs5 (110293110): NADH dehydrogenase (ubiquinone) Fe-S protein 5 [K03938]
Ndufs6 (110308271): NADH dehydrogenase (ubiquinone) Fe-S protein 6 [K03939]
Ndufs7 (110303508): NADH dehydrogenase (ubiquinone) Fe-S protein 7 [K03940; EC 7.1.1.2]
Ndufs8 (110285582): NADH dehydrogenase (ubiquinone) Fe-S protein 8 [K03941; EC 7.1.1.2]
Ndufv1 (110285596): NADH dehydrogenase (ubiquinone) flavoprotein 1 [K03942; EC 7.1.1.2]
Ndufv2 (110312153): NADH dehydrogenase (ubiquinone) flavoprotein 2 [K03943; EC 7.1.1.2]
Ndufv3 (110283628): NADH dehydrogenase (ubiquinone) flavoprotein 3 [K03944]
Ndufa1 (110288945): NADH dehydrogenase (ubiquinone) 1 alpha subcomplex subunit 1 [K03945]
Ndufa2 (110284658): NADH dehydrogenase (ubiquinone) 1 alpha subcomplex subunit 2 [K03946]
Ndufa3 (110298828): NADH dehydrogenase (ubiquinone) 1 alpha subcomplex subunit 3 [K03947]
Coxfa4 (110296721): NADH dehydrogenase (ubiquinone) 1 alpha subcomplex subunit 4 [K03948]
Coxfa4l2 (110302966): NADH dehydrogenase (ubiquinone) 1 alpha subcomplex subunit 4 [K03948]
Ndufa5 (110296250): NADH dehydrogenase (ubiquinone) 1 alpha subcomplex subunit 5 [K03949]
Ndufa6 (110310644): NADH dehydrogenase (ubiquinone) 1 alpha subcomplex subunit 6 [K03950]
Ndufa7 (110312740): NADH dehydrogenase (ubiquinone) 1 alpha subcomplex subunit 7 [K03951]
Ndufa8 (110286427): NADH dehydrogenase (ubiquinone) 1 alpha subcomplex subunit 8 [K03952]
Ndufa9 (110296276): NADH dehydrogenase (ubiquinone) 1 alpha subcomplex subunit 9 [K03953]
Ndufa10 (110301418): NADH dehydrogenase (ubiquinone) 1 alpha subcomplex subunit 10 [K03954]
Ndufab1 (110298375): NADH dehydrogenase (ubiquinone) 1 alpha/beta subcomplex 1, acyl-carrier protein [K03955]
Ndufa11 (110284007): NADH dehydrogenase (ubiquinone) 1 alpha subcomplex subunit 11 [K03956]
Ndufb1 (110306743): NADH dehydrogenase (ubiquinone) 1 beta subcomplex subunit 1 [K03957]
Ndufb2 (110296765): NADH dehydrogenase (ubiquinone) 1 beta subcomplex subunit 2 [K03958]
Ndufb3 (110299349): NADH dehydrogenase (ubiquinone) 1 beta subcomplex subunit 3 [K03959]
Ndufb4 (110311697): NADH dehydrogenase (ubiquinone) 1 beta subcomplex subunit 4 [K03960]
Ndufb5 (110291308): NADH dehydrogenase (ubiquinone) 1 beta subcomplex subunit 5 [K03961]
Ndufb6 (110293262): NADH dehydrogenase (ubiquinone) 1 beta subcomplex subunit 6 [K03962]
Ndufb7 (110300428): NADH dehydrogenase (ubiquinone) 1 beta subcomplex subunit 7 [K03963]
Ndufb8 (110286052): NADH dehydrogenase (ubiquinone) 1 beta subcomplex subunit 8 [K03964]
Ndufb9 (110310628): NADH dehydrogenase (ubiquinone) 1 beta subcomplex subunit 9 [K03965]
Ndufb10 (110283896): NADH dehydrogenase (ubiquinone) 1 beta subcomplex subunit 10 [K03966]
Ndufc1 (110291621): NADH dehydrogenase (ubiquinone) 1 subunit C1 [K03967]
Ndufc2 (110298646): NADH dehydrogenase (ubiquinone) 1 subunit C2 [K03968]
Chrm1 (110285542): muscarinic acetylcholine receptor M1 [K04129]
Chrm3 (110308311): muscarinic acetylcholine receptor M3 [K04131]
Chrm5 (110289866): muscarinic acetylcholine receptor M5 [K04133]
Ppp3ca (110290686): serine/threonine-protein phosphatase 2B catalytic subunit alpha isoform isoform X2 [K04348; EC 3.1.3.16]
Ppp3cb (110309045): serine/threonine-protein phosphatase 2B catalytic subunit beta isoform isoform X1 [K04348; EC 3.1.3.16]
Ppp3cc (110309273): serine/threonine-protein phosphatase 2B catalytic subunit gamma isoform isoform X1 [K04348; EC 3.1.3.16]
Braf (110295945): serine/threonine-protein kinase B-raf isoform X5 [K04365; EC 2.7.11.1]
Raf1 (110296919): RAF proto-oncogene serine/threonine-protein kinase isoform X1 [K04366; EC 2.7.11.1]
Map2k1 (110301502): dual specificity mitogen-activated protein kinase kinase 1 [K04368; EC 2.7.12.2]
Map2k2 (110303196): dual specificity mitogen-activated protein kinase kinase 2 isoform X1 [K04369; EC 2.7.12.2]
Mapk3 (110297836): mitogen-activated protein kinase 3 [K04371; EC 2.7.11.24]
Mapk1 (110311382): mitogen-activated protein kinase 1 [K04371; EC 2.7.11.24]
Atf4 (110310868): cyclic AMP-dependent transcription factor ATF-4 [K04374]
Mapt (110304807): microtubule-associated protein tau isoform X8 [K04380]
Il1a (110290044): interleukin-1 alpha [K04383]
Axin2 (110304669): axin-2 [K04385]
Fas (110285655): tumor necrosis factor receptor superfamily member 6 isoform X1 [K04390]
Casp7 (110285885): caspase-7 isoform X1 [K04397; EC 3.4.22.60]
Casp8 (110291975): caspase-8 [K04398; EC 3.4.22.61]
Casp9 (110293440): caspase-9 [K04399; EC 3.4.22.62]
Map3k5 (110303338): mitogen-activated protein kinase kinase kinase 5 [K04426; EC 2.7.11.25]
Map2k7 (110299603): dual specificity mitogen-activated protein kinase kinase 7 isoform X1 [K04431; EC 2.7.12.2]
Mapk10 (110294148): mitogen-activated protein kinase 10 isoform X1 [K04440; EC 2.7.11.24]
Mapk9 (110304169): mitogen-activated protein kinase 9 isoform X1 [K04440; EC 2.7.11.24]
Mapk8 (110308920): mitogen-activated protein kinase 8 isoform X1 [K04440; EC 2.7.11.24]
Ddit3 (110302857): DNA damage-inducible transcript 3 protein [K04452]
Akt3 (110294471): RAC-gamma serine/threonine-protein kinase isoform X1 [K04456; EC 2.7.11.1]
Akt2 (110297609): RAC-beta serine/threonine-protein kinase [K04456; EC 2.7.11.1]
Akt1 (110307022): RAC-alpha serine/threonine-protein kinase isoform X1 [K04456; EC 2.7.11.1]
Chuk (110285285): inhibitor of nuclear factor kappa-B kinase subunit alpha isoform X1 [K04467; EC 2.7.11.10]
Psen1 (110306943): presenilin-1 [K04505; EC 3.4.23.-]
Il1b (110290100): interleukin-1 beta [K04519]
App (110311452): amyloid-beta precursor protein isoform X1 [K04520]
Bace1 (110302110): beta-secretase 1 [K04521; EC 3.4.23.46]
Psen2 (110298007): presenilin-2 isoform X1 [K04522; EC 3.4.23.-]
Apoe (110298363): apolipoprotein E [K04524]
110286053: insulin [K04526]
Ins (110299132): insulin [K04526]
Insr (110300622): insulin receptor isoform X1 [K04527; EC 2.7.10.1]
Snca (110296585): alpha-synuclein [K04528]
Apbb1 (110299267): amyloid-beta A4 precursor protein-binding family B member 1 isoform X2 [K04529]
Nae1 (110299726): NEDD8-activating enzyme E1 regulatory subunit isoform X1 [K04532]
Lrp1 (110303900): prolow-density lipoprotein receptor-related protein 1 [K04550]
Grm5 (110298141): metabotropic glutamate receptor 5 isoform X1 [K04604]
110285306: guanine nucleotide-binding protein G(q) subunit alpha isoform X1 [K04634]
Rela (110285703): transcription factor p65 [K04735]
110302047: caspase-12 isoform X2 [K04741; EC 3.4.22.-]
Chrna7 (110298419): neuronal acetylcholine receptor subunit alpha-7 isoform X1 [K04809]
Cacna1c (110295755): voltage-dependent calcium channel L type alpha-1C [K04850]
Cacna1d (110309492): voltage-dependent L-type calcium channel subunit alpha-1D isoform X1 [K04851]
Cacna1f (110286673): voltage-dependent L-type calcium channel subunit alpha-1F [K04853]
Cacna1s (110296075): voltage-dependent L-type calcium channel subunit alpha-1S [K04857]
Itpr1 (110296867): inositol 1,4,5-trisphosphate receptor type 1 isoform X1 [K04958]
Itpr2 (110295833): inositol 1,4,5-trisphosphate receptor type 2 [K04959]
Itpr3 (110312193): inositol 1,4,5-trisphosphate receptor type 3 [K04960]
Ryr3 (110290413): ryanodine receptor 3 isoform X2 [K04963]
Grin1 (110285719): glutamate receptor ionotropic, NMDA 1 isoform X1 [K05208]
Grin2a (110311574): glutamate receptor ionotropic, NMDA 2A [K05209]
Grin2b (110296148): glutamate receptor ionotropic, NMDA 2B [K05210]
Grin2c (110305122): glutamate receptor ionotropic, NMDA 2C [K05211]
Grin2d (110298186): glutamate receptor ionotropic, NMDA 2D [K05212]
Il6 (110295330): interleukin-6 [K05405]
Csf1 (110291496): macrophage colony-stimulating factor 1 isoform X1 [K05453]
Atp2a2 (110295033): sarcoplasmic/endoplasmic reticulum calcium ATPase 2 [K05853; EC 7.2.2.10]
Atp2a1 (110299270): sarcoplasmic/endoplasmic reticulum calcium ATPase 1 isoform X1 [K05853; EC 7.2.2.10]
Atp2a3 (110304358): sarcoplasmic/endoplasmic reticulum calcium ATPase 3 isoform X2 [K05853; EC 7.2.2.10]
Plcb3 (110285320): 1-phosphatidylinositol 4,5-bisphosphate phosphodiesterase beta-3 isoform X1 [K05858; EC 3.1.4.11]
Plcb2 (110286326): 1-phosphatidylinositol 4,5-bisphosphate phosphodiesterase beta-2 [K05858; EC 3.1.4.11]
Plcb4 (110290514): 1-phosphatidylinositol 4,5-bisphosphate phosphodiesterase beta-4 isoform X1 [K05858; EC 3.1.4.11]
Plcb1 (110308867): 1-phosphatidylinositol 4,5-bisphosphate phosphodiesterase beta-1 isoform X2 [K05858; EC 3.1.4.11]
110294695: LOW QUALITY PROTEIN: voltage-dependent anion-selective channel protein 1-like [K05862]
Vdac1 (110304481): voltage-dependent anion-selective channel protein 1 [K05862]
Slc25a5 (110286753): ADP/ATP translocase 2 [K05863]
Slc25a31 (110291352): ADP/ATP translocase 4 [K05863]
Slc25a4 (110300115): ADP/ATP translocase 1 [K05863]
Ppid (110290990): peptidyl-prolyl isomerase D [K05864; EC 5.2.1.8]
Adam17 (110306467): disintegrin and metalloproteinase domain-containing protein 17 [K06059; EC 3.4.24.86]
Psenen (110297727): presenilin enhancer 2 [K06170]
Ncstn (110297069): nicastrin [K06171]
Ppp3r2 (110293037): calcineurin subunit B type 2 [K06268]
Ppp3r1 (110304839): calcineurin subunit B type 1 [K06268]
Adrm1 (110311506): proteasomal ubiquitin receptor ADRM1 [K06691]
Psmd9 (110294575): 26S proteasome non-ATPase regulatory subunit 9 [K06693]
Adam10 (110302364): disintegrin and metalloproteinase domain-containing protein 10 [K06704; EC 3.4.24.81]
Irs2 (110300614): insulin receptor substrate 2 [K07187]
Mtor (110292680): serine/threonine-protein kinase mTOR [K07203; EC 2.7.11.1]
Ikbkb (110300158): inhibitor of nuclear factor kappa-B kinase subunit beta [K07209; EC 2.7.11.10]
Ikbkg (110287188): NF-kappa-B essential modulator isoform X4 [K07210]
110288534: tubulin alpha-1 chain-like [K07374]
110291381: tubulin alpha-1B chain [K07374]
Tuba8 (110295773): tubulin alpha-8 chain [K07374]
110296015: tubulin alpha-3 chain [K07374]
110297783: tubulin alpha-1C chain-like [K07374]
Tuba4a (110304519): tubulin alpha-4A chain isoform X1 [K07374]
Tubal3 (110308300): tubulin alpha chain-like 3 [K07374]
110310101: tubulin alpha-1C chain-like [K07374]
Tubb4a (110284210): tubulin beta-4A chain [K07375]
Tubb6 (110284425): tubulin beta-6 chain [K07375]
Tubb1 (110289733): tubulin beta-1 chain [K07375]
Tubb4b (110290285): tubulin beta-4B chain [K07375]
Tubb3 (110299689): tubulin beta-3 chain [K07375]
110307609: tubulin beta-2B chain isoform X1 [K07375]
Tubb (110312171): tubulin beta chain [K07375]
Bace2 (110311491): beta-secretase 2 [K07747; EC 3.4.23.45]
Kras (110296194): GTPase KRas isoform X1 [K07827]
Nras (110290873): GTPase NRas [K07828]
Nox1 (110286761): NADPH oxidase 1 isoform X1 [K08008]
Ulk2 (110304290): serine/threonine-protein kinase ULK2 isoform X1 [K08269; EC 2.7.11.1]
Atg13 (110312135): autophagy-related protein 13 isoform X3 [K08331]
Pik3r4 (110301553): phosphoinositide 3-kinase regulatory subunit 4 [K08333; EC 2.7.11.1]
Becn1 (110304706): beclin-1 isoform X1 [K08334]
Hsd17b10 (110286767): 3-hydroxyacyl-CoA dehydrogenase type-2 [K08683; EC 1.1.1.35, 1.1.1.178]
Cycs (110296815): cytochrome c [K08738]
110303728: cytochrome c [K08738]
110309371: cytochrome c [K08738]
Araf (110287540): serine/threonine-protein kinase A-Raf isoform X1 [K08845; EC 2.7.11.1]
Ern1 (110304299): serine/threonine-protein kinase/endoribonuclease IRE1 [K08852; EC 2.7.11.1, 3.1.26.-]
Eif2ak3 (110296130): eukaryotic translation initiation factor 2-alpha kinase 3 isoform X1 [K08860; EC 2.7.11.1]
Csnk1a1 (110284498): casein kinase I isoform X1 [K08957; EC 2.7.11.1]
Csnk1e (110310208): casein kinase I isoform X1 [K08960; EC 2.7.11.1]
Xbp1 (110305540): LOW QUALITY PROTEIN: X-box-binding protein 1 [K09027]
Atf6 (110292204): cyclic AMP-dependent transcription factor ATF-6 alpha isoform X4 [K09054]
Ppif (110309240): peptidyl-prolyl cis-trans isomerase F, mitochondrial [K09565; EC 5.2.1.8]
Kif5b (110284486): kinesin-1 heavy chain isoform X1 [K10396; EC 5.6.1.3]
Kif5a (110302771): kinesin heavy chain [K10396; EC 5.6.1.3]
Kif5c (110311369): kinesin heavy chain [K10396; EC 5.6.1.3]
Klc2 (110285585): kinesin light chain 2 [K10407]
Klc3 (110297583): kinesin light chain 3 isoform X1 [K10407]
Klc1 (110307396): kinesin light chain 1 isoform X1 [K10407]
Klc4 (110312518): kinesin light chain 4 isoform X1 [K10407]
Sem1 (110296711): 26S proteasome complex subunit SEM1 [K10881]
Ndufb11 (110287475): NADH dehydrogenase (ubiquinone) 1 beta subcomplex subunit 11 [K11351]
Ndufa12 (110303419): NADH dehydrogenase (ubiquinone) 1 alpha subcomplex subunit 12 [K11352]
Ndufa13 (110300347): NADH dehydrogenase (ubiquinone) 1 alpha subcomplex subunit 13 [K11353]
Cdk5r1 (110305689): cyclin-dependent kinase 5 activator 1 [K11716]
110288090: prostaglandin-endoperoxide synthase 2 [K11987; EC 1.14.99.1]
110288092: prostaglandin-endoperoxide synthase 2 [K11987; EC 1.14.99.1]
110288093: prostaglandin-endoperoxide synthase 2 [K11987; EC 1.14.99.1]
110292340: prostaglandin-endoperoxide synthase 2 [K11987; EC 1.14.99.1]
Nos1 (110294416): nitric oxide synthase, brain isoform X2 [K13240; EC 1.14.13.39]
Nos2 (110304621): nitric oxide synthase, inducible [K13241; EC 1.14.13.39]
Slc39a1 (110291102): solute carrier family 39 (zinc transporter), member 1/2/3 [K14709]
Slc39a3 (110303083): solute carrier family 39 (zinc transporter), member 1/2/3 [K14709]
Slc39a2 (110309854): solute carrier family 39 (zinc transporter), member 1/2/3 [K14709]
Slc39a4 (110310348): solute carrier family 39 (zinc transporter), member 4 [K14710]
Slc39a5 (110303644): solute carrier family 39 (zinc transporter), member 5 [K14711]
Slc39a6 (110285021): solute carrier family 39 (zinc transporter), member 6 [K14712]
Slc39a7 (110312147): solute carrier family 39 (zinc transporter), member 7 [K14713]
Slc39a8 (110290845): solute carrier family 39 (zinc transporter), member 8 [K14714]
Slc39a9 (110306506): solute carrier family 39 (zinc transporter), member 9 [K14715]
Slc39a10 (110293728): solute carrier family 39 (zinc transporter), member 10 [K14716]
Slc39a11 (110304416): solute carrier family 39 (zinc transporter), member 11 [K14717]
Slc39a13 (110309051): solute carrier family 39 (zinc transporter), member 13 [K14719]
Slc39a14 (110309206): solute carrier family 39 (zinc transporter), member 14 [K14720]
Vdac2 (110309560): voltage-dependent anion-selective channel protein 2 [K15040]
Vdac3 (110300156): voltage-dependent anion-selective channel protein 3 [K15041]
Irs1 (110292727): insulin receptor substrate 1 [K16172]
Eif2ak2 (110312307): interferon-induced, double-stranded RNA-activated protein kinase [K16195; EC 2.7.11.1]
110293997: insulin receptor substrate 3 [K17445]
Irs4 (110287491): insulin receptor substrate 4 [K17446]
Rb1cc1 (110308865): RB1-inducible coiled-coil protein 1 isoform X1 [K17589]
Atg14 (110309163): beclin 1-associated autophagy-related key regulator [K17889]
Atg2a (110285359): autophagy-related protein 2 homolog A isoform X1 [K17906]
Atg2b (110307411): autophagy-related protein 2 homolog B [K17906]
Wipi2 (110294285): WD repeat domain phosphoinositide-interacting protein 2 [K17908]
Wipi1 (110305706): WD repeat domain phosphoinositide-interacting protein 1 [K17908]
Ambra1 (110309853): activating molecule in BECN1-regulated autophagy protein 1 isoform X1 [K17985]
Ager (110312645): advanced glycosylation end product-specific receptor isoform X1 [K19722]
Atg101 (110310450): autophagy-related protein 101 [K19730]
Rtn4 (110304806): reticulon-4 isoform X2 [K20720]
Rtn3 (110285221): reticulon-3 isoform X1 [K20723]
Mcu (110302688): calcium uniporter protein, mitochondrial [K20858]
Nrbf2 (110303356): nuclear receptor-binding factor 2 isoform X1 [K21246]
Ulk1 (110294005): serine/threonine-protein kinase ULK1 isoform X1 [K21357; EC 2.7.11.1]
Slc11a2 (110310195): natural resistance-associated macrophage protein 2 [K21398]
Cybb (110286646): cytochrome b-245 heavy chain [K21421; EC 1.-.-.-]
Nox4 (110297522): NADPH oxidase 4 isoform X1 [K21423; EC 1.6.3.-]
